Organism: Rhizopus stolonifer. Proteins placed by automatic annotation (unreviewed entries).

Other members. Genes: TSTA3 (CU098_013079, A0A367KSQ9)

Pathway: GDP-L-fucose biosynthesis via de novo pathway (nucleotide-sugar biosynthesis) in Rhizopus stolonifer.
